Protoporphyrin-IX biosynthesis in Nitrosospira multiformis ATCC 25196

Class: Porphyrin-containing compound metabolism. Proteins placed by automatic annotation (unreviewed entries).

Sub-pathway: coproporphyrinogen-III from 5-aminolevulinate
Step 1 of 4: porphobilinogen synthase (EC 4.2.1.24). Genes: Nmul_A2079 (Q2Y798)
  2 5-aminolevulinate = porphobilinogen + 2 H2O + H(+) [RHEA:24064]
Step 2 of 4: hydroxymethylbilane synthase (EC 2.5.1.61). Genes: hemC (Nmul_A2690, Q2Y5J4)
  4 porphobilinogen + H2O = hydroxymethylbilane + 4 NH4(+) [RHEA:13185]
Step 3 of 4: uroporphyrinogen-III synthase (EC 4.2.1.75). Genes: Nmul_A2689 (Q2Y5J5)
  hydroxymethylbilane = uroporphyrinogen III + H2O [RHEA:18965]

Sub-pathway: protoporphyrinogen-IX from coproporphyrinogen-III (O2 route)
Step 1 of 1: coproporphyrinogen oxidase (EC 1.3.3.3). Genes: hemF (Nmul_A0135, Q2YCS7)
  coproporphyrinogen III + O2 + 2 H(+) = protoporphyrinogen IX + 2 CO2 + 2 H2O [RHEA:18257]

Sub-pathway: protoporphyrin-IX from protoporphyrinogen-IX
Step 1 of 1. Genes: Nmul_A0702 (Q2YB62)
  protoporphyrinogen IX + 3 A = protoporphyrin IX + 3 AH2 [RHEA:62000]
